Organism: Oryza sativa Indica Group

Inferred computationally, by protein orthology, from the curated rice pathway; names of forms and residue numbers follow that pathway's proteins.

Steps in order:

Step 1: alpha,alpha-trehalose-phosphate synthase (UDP-forming)
G6P + UDP-Glc -> UDP + αα-T6P + H+
Location: cytosol
Catalysed by: alpha,alpha-trehalose-phosphate synthase (UDP-forming), alpha,alpha-trehalose-phosphate synthase (UDP-forming) activity (EC 2.4.1.15)
Where:
  G6P = alpha-D-glucose 6-phosphate(2-)
  UDP-Glc = UDP-alpha-D-glucose(2-)
  αα-T6P = alpha,alpha-trehalose 6-phosphate
  alpha,alpha-trehalose-phosphate synthase (UDP-forming) = any of BGIOSGA011194, BGIOSGA030715, BGIOSGA020201, BGIOSGA029866, BGIOSGA009181, BGIOSGA030796, BGIOSGA037447
Leads to: step 2

Step 2: Trehalose-phosphatase
αα-T6P + H2O -> alpha,alpha'-trehalose + Pi
Location: cytosol
Catalysed by: BGIOSGA031437, trehalose-phosphatase activity (EC 3.1.3.12)

Members (8): BGIOSGA009181, BGIOSGA011194, BGIOSGA020201, BGIOSGA029866, BGIOSGA030715, BGIOSGA030796, BGIOSGA031437, BGIOSGA037447

These steps make up the pathway: Trehalose biosynthesis I
Plant Reactome R-OSI-1119516; GO: trehalose biosynthetic process (GO:0005992)

Parent pathway: Carbohydrate metabolism